Purine nucleoside salvage in Methylobacterium variabile

Class: Purine metabolism. Proteins placed by automatic annotation (unreviewed entries).

Other members. Genes: VQ02_26020 (A0A0J6S863)
